Organism: Allium sativum
Source: MapMan bin assignment (PLAZA 5.0)

Metal cation transporter (3):
Asa4G03308, Asa7G05448, Asa7G07722

Metal cation transporter (8):
Asa2G05433, Asa2G05432, Asa0G02018, Asa8G04930, Asa5G00426, Asa8G03055, Asa2G05436, Asa0G05070

Iron cation transporter (5):
Asa1G01766, Asa3G04267, Asa6G01243, Asa7G02282, Asa7G06870

MapMan bin: Solute transport > carrier-mediated transport > VIT family
Identifier: 24.2.12
Parent bin: Solute transport > carrier-mediated transport
Child terms with annotated genes: Solute transport > carrier-mediated transport > VIT family > metal cation transporter (VIT) (3); Solute transport > carrier-mediated transport > VIT family > metal cation transporter (MEB) (8); Solute transport > carrier-mediated transport > VIT family > iron cation transporter (VTL) (5)
